MapMan bin: Cytoskeleton organisation > microtubular network
Species: Beta vulgaris subsp. vulgaris
Database: MapMan bin assignment (MapMan store resource 534)
Identifier: 20.1
Parent bin: Cytoskeleton organisation
Child terms with annotated genes: Cytoskeleton organisation > microtubular network > alpha-beta-Tubulin heterodimer (10); Cytoskeleton organisation > microtubular network > microtubule Tubulin heterodimer formation (20); Cytoskeleton organisation > microtubular network > Kinesin microtubule-based motor protein activities (45); Cytoskeleton organisation > microtubular network > microtubule dynamics (20)

Cytoskeleton organisation > microtubular network > alpha-beta-Tubulin heterodimer (10):
bv5_100510_ttjr, bv5_122970_kmfq, bv4_070970_rcky, bv3_068460_krzm, bv3_063290_dpra, bv1_016340_zfif, bv5_125100_aycw, bv6_137220_tjat, bv4_074050_fchq, bv7_172940_ttsp

Cytoskeleton organisation > microtubular network > microtubule Tubulin heterodimer formation (20):
- bv1_003550_nmtd
- bv1_005880_gkiw
- bv2_028150_cesx
- bv2_032640_zkqr
- bv2_037780_magx
- bv2_039590_osmp
- bv3_062640_ccnk
- bv3_063220_kfcg
- bv3_066830_mmdz
- bv3_068140_deag
- bv4_074760_zzan
- bv4_075690_qxzm
- bv4_078070_wgwd
- bv5_118420_dtwq
- bv5_124270_dzpq
- bv6_145320_nasa
- bv7_163840_syeg
- bv7_171570_ogds
- bv7_179600_ssco
- bv8_191470_xzxd

Cytoskeleton organisation > microtubular network > Kinesin microtubule-based motor protein activities (45):
bv1_006130_hmjr, bv7_174830_nhsu, bv7_165080_eeif, bv9_216420_cpor, bv7_162740_nauo, bv5_127020_aeij, bv9_216780_fqah, bv6_134030_uxuh, bv4_089840_ssta, bv4_095910_pudk, bv8_191050_msor, bv1_015740_ntcg, bv3_068940_eyhq, bv5_110900_drxa, bv5_101760_qhzw, bv8_186720_sdhx, bv4_091020_rten, bv6_143820_gpcm, bv7_159250_dour, bv1_016570_yfoo, bv3_062560_kcar, bv1_020280_nasc, bv9_218530_cphe, bv6_129900_spuf, bv3_065080_hrrq,
bv6_133670_scrq, bv4_092220_pdgr, bv3_068920_kzid, bv8_196250_rxmu, bv1_007500_twzc, bv3_055130_kmjt, bv4_076360_jinw, bv8_188850_epef, bv_011930_woyu, bv1_019380_gfqd, bv4_094490_fwtf, bv4_081510_gzfa, bv3_061690_zenz, bv6_139580_yder, bv5_123020_txko, bv9_220810_gzwu, bv3_048740_xepe, bv7_168440_mmgr, bv7_171450_itwi, bv1_014720_ctzw

Cytoskeleton organisation > microtubular network > microtubule dynamics (20):
bv1_015560_ncfe, bv1_020440_pqpd, bv2_030310_xfcj, bv2_033590_mnsp, bv3_056600_ghrm, bv3_057790_gimr, bv4_078350_wwpx, bv4_083950_ezzm, bv4_091550_cdwn, bv5_100030_edgc, bv5_108930_rtsq, bv5_126730_qgso, bv6_127450_xmmx, bv6_136340_zjog, bv6_148900_wndm, bv7_169580_cszx, bv8_181840_oidf, bv8_195690_yyua, bv_007540_geci, bv_037650_aheo
